Nucleotide metabolism > deoxynucleotides > biosynthesis > ribonucleoside-diphosphate reductase heterodimer > large subunit
Solanum lycopersicum, MapMan bin assignment (MapMan store resource 539)

Identifier: 6.3.1.1.1
Parent bin: Nucleotide metabolism > deoxynucleotides > biosynthesis > ribonucleoside-diphosphate reductase heterodimer

Genes assigned to this bin (2):
- LOC101249065 (ribonucleoside-diphosphate reductase large subunit-like)
- LOC101263997 (ribonucleoside-diphosphate reductase large subunit)
